Organism: Morus notabilis
Source: PlantRegMap
Method: promoter scan with the factor's binding motif, no further support

Genes with the motif in their promoter (436):
L484_013643, L484_027799, L484_001242, L484_004745, L484_007783, L484_027990, L484_016643, L484_000571, L484_020990, L484_006315, L484_024048, L484_007894, L484_024584, L484_002539, L484_000311, L484_008690, L484_012657, L484_017312, L484_021746, L484_021762, L484_020261, L484_016917, L484_013673, L484_007204, L484_010828,
L484_015229, L484_012088, L484_011329, L484_009124, L484_022390, L484_026300, L484_026987, L484_010696, L484_019045, L484_007129, L484_003669, L484_024596, L484_002428, L484_000447, L484_023581, L484_018595, L484_017090, L484_015571, L484_013813, L484_021549, L484_010415, L484_016387, L484_023140, L484_021517, L484_002002,
L484_010024, L484_021600, L484_005940, L484_006637, L484_012797, L484_021593, L484_016214, L484_019270, L484_021398, L484_012923, L484_019337, L484_020081, L484_002044, L484_017566, L484_000238, L484_009580, L484_014561, L484_004291, L484_020328, L484_015629, L484_012580, L484_021983, L484_020867, L484_001341, L484_021612,
L484_005338, L484_017531, L484_012553, L484_025913, L484_009598, L484_020732, L484_010412, G-type, L484_009392, L484_002495, L484_001538, L484_002882, L484_017353, L484_018124, L484_005581, L484_001265, L484_015801, L484_028080, L484_026357, L484_010655, L484_007605, L484_015553, L484_003729, L484_026986, L484_012091,
L484_026100, L484_019653, L484_012382, L484_008996, L484_012531, L484_005269, L484_020020, L484_004034, L484_001280, L484_002852, L484_009157, L484_016632, L484_004541, L484_023816, L484_000948, L484_000478, L484_019787, L484_010367, L484_027817, L484_000828, L484_024069, L484_015816, L484_012100, L484_005091, L484_001685,
L484_008953, L484_008909, L484_000665, L484_002118, L484_022072, L484_012617, L484_018586, L484_000064, L484_015041, L484_017756, L484_015907, L484_013764, TMV, L484_016601, L484_002124, L484_012061, L484_003269, L484_000269, L484_006709, L484_000536, L484_002665, L484_023837, L484_010817, L484_002976, L484_026472,
L484_017830, L484_012326, L484_026935, L484_004863, L484_024405, L484_022781, L484_012554, L484_005931, L484_005951, L484_017711, L484_025963, L484_019810, L484_022466, L484_006569, L484_010952, L484_023697, L484_018094, L484_011461, L484_004133, L484_019322, Protein, L484_019598, L484_026815, L484_005916, L484_011494,
L484_022786, L484_024589, L484_017585, L484_003382, L484_012910, L484_022359, L484_014186, L484_003766, L484_004949, L484_002792, L484_021407, L484_012466, L484_006810, L484_021910, L484_010493, L484_027981, L484_019229, L484_004746, L484_018392, L484_022785, L484_026723, L484_000983, L484_006254, L484_009721, L484_021299,
L484_011128, L484_023692, L484_004321, L484_000352, L484_015800, L484_013728, L484_007997, L484_012005, L484_021220, L484_023043, L484_022173, L484_027273, Solute, L484_018804, L484_010961, L484_004159, L484_020373, L484_018953, L484_015770, L484_025512, L484_027321, L484_012439, L484_020886, L484_026774, L484_020345,
L484_024804, L484_022805, L484_024089, L484_013597, L484_016619, L484_020370, L484_005620, L484_026398, L484_024541, L484_003889, L484_022606, L484_017422, L484_025934, L484_014876, L484_025057, L484_013425, L484_017365, L484_003025, L484_020266, L484_014187, L484_027875, L484_018198, L484_012540, L484_019519, L484_008823,
L484_004987, L484_000202, L484_004434, L484_025992, L484_010002, L484_019068, L484_011901, L484_024784, L484_015869, L484_016540, L484_025373, L484_002137, L484_013196, L484_017228, L484_020013, L484_005237, L484_009037, L484_021340, L484_012596, L484_005304, L484_005534, L484_001416, L484_008464, L484_025297, L484_000173,
L484_015620, L484_017311, L484_023109, L484_012188, L484_013741, L484_021032, L484_022136, L484_007716, L484_005675, L484_000073, L484_004948, L484_007966, L484_010194, L484_018505, L484_014657, L484_011707, L484_026449, L484_022829, L484_005080, L484_015404, L484_019478, L484_005929, L484_022223, L484_028067, L484_023244,
L484_011314, L484_003880, L484_008802, L484_023949, L484_028009, L484_012145, L484_005759, GDSL, L484_005029, L484_010215, L484_013039, L484_011684, L484_028024, L484_020322, L484_026713, L484_025265, L484_008673, L484_001300, L484_003124, L484_004655, L484_024154, L484_007606, L484_004177, L484_003728, L484_015682,
L484_017880, L484_002326, L484_013604, L484_010399, L484_027630, L484_022828, L484_008645, L484_007458, L484_016784, L484_026741, L484_021422, L484_024245, L484_016340, L484_004138, L484_009789, L484_017041, L484_017227, L484_014127, L484_011919, L484_025408, L484_027122, L484_008676, L484_026344, L484_017434, L484_000822,
L484_024380, L484_026613, L484_011057, L484_013879, L484_023593, L484_017654, L484_003924, L484_008067, L484_004064, L484_022510, L484_010161, L484_012325, L484_024219, L484_022605, L484_006997, L484_009203, L484_025250, L484_009997, L484_003736, L484_013763, L484_009143, L484_028072, L484_005649, L484_023054, L484_003784,
1-aminocyclopropane-1-carboxylate, L484_001471, L484_024926, L484_016274, L484_016111, L484_023435, L484_010214, L484_016295, L484_004418, L484_006105, L484_003639, L484_011559, L484_017870, L484_022777, L484_015398, L484_025094, L484_025407, L484_015474, L484_004694, L484_006710, L484_025714, L484_009642, L484_006587, L484_017587, L484_025524,
L484_014873, L484_015558, L484_017093, L484_009072, L484_017949, L484_010281, L484_021294, L484_026682, L484_009297, L484_000523, L484_021079, L484_015313, L484_008925, L484_023107, L484_011946, L484_009160, L484_002690, L484_002830, L484_009764, L484_013980, L484_006360, L484_027515, L484_022440, L484_019481, L484_001546,
L484_025943, Putative, L484_009829, L484_005409, L484_016590, L484_003523, L484_002587, L484_008377, L484_007604, L484_022653, L484_023368

Regulon: L484_013515 targets
